A KEGG organism pathway
Organism: Gracilinanus agilis (agile gracile opossum) (Eukaryotes > Animals > Mammals > Didelphimorphia)
Projected from a reference pathway through KEGG orthologs, so not all of it need apply to this organism.

## Reactions
* Succinate + Quinone => Fumarate + Hydroquinone. Quinone + Succinate <=> Hydroquinone + Fumarate (R02164, EC 1.3.5.1). Catalysed by succinate dehydrogenase (ubiquinone) flavoprotein subunit: SDHA (123237888); succinate dehydrogenase (ubiquinone) iron-sulfur subunit: SDHB (123240343); succinate dehydrogenase (ubiquinone) cytochrome b560 subunit: SDHC (123243854); succinate dehydrogenase (ubiquinone) membrane anchor subunit: SDHD (123241899).
* Ubiquinone + NADH + H+ => Ubiquinol + NAD+. Ubiquinone + NADH + H+ + 4 H+ <=> Ubiquinol + NAD+ + 4 H+ (R11945, EC 7.1.1.2). Catalysed by NADH-ubiquinone oxidoreductase chain 1: ND1 (63652827); NADH-ubiquinone oxidoreductase chain 2: ND2 (63652830); NADH-ubiquinone oxidoreductase chain 3: ND3 (63652839); NADH-ubiquinone oxidoreductase chain 4: ND4 (63652817); NADH-ubiquinone oxidoreductase chain 4L: ND4L (63652840); NADH-ubiquinone oxidoreductase chain 5: ND5 (63652843); NADH-ubiquinone oxidoreductase chain 6: ND6 (63652819); NADH dehydrogenase (ubiquinone) Fe-S protein 1: NDUFS1 (123242709); NADH dehydrogenase (ubiquinone) Fe-S protein 2: NDUFS2 (123247042); NADH dehydrogenase (ubiquinone) Fe-S protein 3: NDUFS3 (123253065); NADH dehydrogenase (ubiquinone) Fe-S protein 7: NDUFS7 (123243713); NADH dehydrogenase (ubiquinone) Fe-S protein 8: NDUFS8 (123252817); NADH dehydrogenase (ubiquinone) flavoprotein 1: NDUFV1 (123252812); NADH dehydrogenase (ubiquinone) flavoprotein 2: NDUFV2 (123239561).
* Ubiquinone + Succinate <=> Ubiquinol + Fumarate (R13223, EC 1.3.5.1). Catalysed by succinate dehydrogenase (ubiquinone) flavoprotein subunit: SDHA; succinate dehydrogenase (ubiquinone) iron-sulfur subunit: SDHB.

## Other genes on the map
* ATP6V0C (123230870): V-type proton ATPase 16 kDa proteolipid subunit [K02155]
* NDUFB10 (123230909): NADH dehydrogenase [ubiquinone] 1 beta subcomplex subunit 10 [K03966]
* NDUFAB1 (123230980): acyl carrier protein, mitochondrial [K03955]
* 123231281: cytochrome c oxidase subunit 6a [K02266]
* 123231383: ubiquinol-cytochrome c reductase subunit 7 [K00417]
* 123231409: cytochrome c oxidase subunit 7c [K02272]
* 123231628: NADH dehydrogenase (ubiquinone) 1 alpha subcomplex subunit 2 [K03946]
* 123231793: NADH dehydrogenase (ubiquinone) Fe-S protein 6 [K03939]
* ATP6V0D2 (123231871): V-type proton ATPase subunit d 2 [K02146]
* 123231899: ubiquinol-cytochrome c reductase subunit 7 [K00417]
* 123231906: cytochrome c oxidase subunit 6c [K02268]
* 123232016: ubiquinol-cytochrome c reductase cytochrome c1 subunit [K00413]
* 123232085: V-type H+-transporting ATPase subunit d [K02146]
* NDUFA11 (123232124): NADH dehydrogenase [ubiquinone] 1 alpha subcomplex subunit 11 [K03956]
* NDUFA13 (123232161): NADH dehydrogenase [ubiquinone] 1 alpha subcomplex subunit 13 [K11353]
* ATP5F1D (123232219): ATP synthase subunit delta, mitochondrial [K02134]
* 123232238: ubiquinol-cytochrome c reductase subunit 10 [K00420]
* 123232406: cytochrome c oxidase subunit 6a [K02266]
* 123232429: ubiquinol-cytochrome c reductase subunit 9 [K00419]
* 123232576: F-type H+-transporting ATPase subunit alpha [K02132]
* 123232978: cytochrome c oxidase subunit 5a [K02264]
* PPA1 (123233014): inorganic pyrophosphatase [K01507; EC 3.6.1.1]
* 123233095: NADH dehydrogenase (ubiquinone) Fe-S protein 6 [K03939]
* 123233754: NADH dehydrogenase (ubiquinone) 1 beta subcomplex subunit 7 [K03963]
* ATP5MF (123233843): ATP synthase subunit f, mitochondrial [K02130]
* 123234266: NADH dehydrogenase (ubiquinone) Fe-S protein 6 [K03939]
* 123234350: ubiquinol-cytochrome c reductase core subunit 2 [K00415]
* LHPP (123234446): phospholysine phosphohistidine inorganic pyrophosphate phosphatase [K11725; EC 3.6.1.1, 3.1.3.-]
* 123234616: cytochrome c oxidase subunit 4 [K02263]
* NDUFB6 (123234627): NADH dehydrogenase [ubiquinone] 1 beta subcomplex subunit 6 isoform X1 [K03962]
* COX7A2L (123234692): cytochrome c oxidase subunit 7a [K02270]
* 123234790: cytochrome c oxidase subunit 5b [K02265]
* 123234917: V-type H+-transporting ATPase subunit E [K02150]
* 123234978: cytochrome c oxidase subunit 7b [K02271]
* 123235018: cytochrome c oxidase subunit 5b [K02265]
* 123235044: NADH dehydrogenase (ubiquinone) 1 alpha subcomplex subunit 9 [K03953]
* ATP5F1E (123235084): ATP synthase subunit epsilon, mitochondrial [K02135]
* 123235316: cytochrome b-c1 complex subunit Rieske, mitochondrial [K00411; EC 7.1.1.8]
* NDUFA8 (123235383): NADH dehydrogenase [ubiquinone] 1 alpha subcomplex subunit 8 [K03952]
* ATP6V1G1 (123235398): V-type proton ATPase subunit G 1 isoform X1 [K02152]
* 123235419: cytochrome c oxidase subunit 4 [K02263]
* 123235701: ubiquinol-cytochrome c reductase subunit 8 [K00418]
* 123235715: V-type H+-transporting ATPase subunit F [K02151]
* 123235716: NADH dehydrogenase (ubiquinone) Fe-S protein 6 [K03939]
* NDUFB1 (123235911): NADH dehydrogenase [ubiquinone] 1 beta subcomplex subunit 1 [K03957]
* 123236186: cytochrome c oxidase subunit 5a [K02264]
* 123236205: F-type H+-transporting ATPase subunit gamma [K02136]
* 123236217: F-type H+-transporting ATPase subunit O [K02137]
* 123236299: NADH dehydrogenase (ubiquinone) Fe-S protein 6 [K03939]
* COX15 (123236364): cytochrome c oxidase assembly protein COX15 homolog isoform X1 [K02259; EC 1.17.99.9]
* 123236538: V-type H+-transporting ATPase S1 subunit [K03662]
* ATP6V1B1 (123236664): V-type proton ATPase subunit B, kidney isoform [K02147]
* ATP6V0D1 (123236795): V-type proton ATPase subunit d 1 [K02146]
* ATP6V1B2 (123236969): V-type proton ATPase subunit B, brain isoform [K02147]
* ATP6V1C2 (123237035): V-type proton ATPase subunit C 2 isoform X1 [K02148]
* ATP6V0E1 (123237490): V-type proton ATPase subunit e 1 [K02153]
* 123237537: NADH dehydrogenase (ubiquinone) Fe-S protein 6 [K03939]
* NDUFA2 (123237567): NADH dehydrogenase [ubiquinone] 1 alpha subcomplex subunit 2 [K03946]
* ATP6V1D (123237724): V-type proton ATPase subunit D [K02149]
* ATP5F1A (123237774): ATP synthase subunit alpha, mitochondrial isoform X1 [K02132]
* NDUFS6 (123238045): NADH dehydrogenase [ubiquinone] iron-sulfur protein 6, mitochondrial [K03939]
* NDUFB8 (123238124): NADH dehydrogenase [ubiquinone] 1 beta subcomplex subunit 8, mitochondrial isoform X1 [K03964]
* 123238898: potassium-transporting ATPase alpha chain 2-like [K01544; EC 7.2.2.19]
* 123238900: LOW QUALITY PROTEIN: potassium-transporting ATPase alpha chain 2-like [K01544; EC 7.2.2.19]
* 123238901: potassium-transporting ATPase alpha chain 2-like [K01544; EC 7.2.2.19]
* ATP6V1H (123239030): V-type proton ATPase subunit H [K02144]
* ATP5MG (123239094): ATP synthase subunit g, mitochondrial [K02140]
* 123239227: cytochrome c [K08738]
* ATP5MC3 (123239238): ATP synthase F(0) complex subunit C3, mitochondrial [K02128]
* 123239474: cytochrome c oxidase assembly protein subunit 17 [K02260]
* ATP6V1A (123239493): V-type proton ATPase catalytic subunit A [K02145; EC 7.1.2.2]
* NDUFV3 (123239614): NADH dehydrogenase [ubiquinone] flavoprotein 3, mitochondrial isoform X1 [K03944]
* 123239643: NADH dehydrogenase (ubiquinone) Fe-S protein 6 [K03939]
* 123239708: V-type H+-transporting ATPase subunit C [K02148]
* ATP4B (123239805): potassium-transporting ATPase subunit beta [K01543; EC 7.2.2.19]
* NDUFB5 (123240327): NADH dehydrogenase [ubiquinone] 1 beta subcomplex subunit 5, mitochondrial [K03961]
* 123240909: cytochrome c oxidase subunit 7a [K02270]
* 123240974: V-type H+-transporting ATPase S1 subunit [K03662]
* ATP6V1C1 (123241001): V-type proton ATPase subunit C 1 [K02148]
* 123241226: NADH dehydrogenase (ubiquinone) 1 subunit C2 [K03968]
* NDUFB9 (123241490): NADH dehydrogenase [ubiquinone] 1 beta subcomplex subunit 9 isoform X1 [K03965]
* 123241641: NADH dehydrogenase (ubiquinone) Fe-S protein 6 [K03939]
* 123241857: V-type H+-transporting ATPase 16kDa proteolipid subunit [K02155]
* 123242265: NADH dehydrogenase (ubiquinone) 1 beta subcomplex subunit 9 [K03965]
* NDUFB11 (123242333): NADH dehydrogenase [ubiquinone] 1 beta subcomplex subunit 11, mitochondrial isoform X1 [K11351]
* NDUFB4 (123242371): NADH dehydrogenase [ubiquinone] 1 beta subcomplex subunit 4 isoform X1 [K03960]
* ATP5PO (123242459): LOW QUALITY PROTEIN: ATP synthase subunit O, mitochondrial [K02137]
* ATP5PF (123242478): ATP synthase-coupling factor 6, mitochondrial [K02131]
* NDUFB7 (123242666): NADH dehydrogenase [ubiquinone] 1 beta subcomplex subunit 7 [K03963]
* NDUFB3 (123242695): NADH dehydrogenase [ubiquinone] 1 beta subcomplex subunit 3 [K03959]
* NDUFA3 (123242934): NADH dehydrogenase [ubiquinone] 1 alpha subcomplex subunit 3 [K03947]
* ATP4A (123243026): potassium-transporting ATPase alpha chain 1 [K01542; EC 7.2.2.19]
* 123243030: cytochrome c oxidase subunit 6b [K02267]
* 123243042: cytochrome c oxidase subunit 7a [K02270]
* 123243114: NADH dehydrogenase (ubiquinone) Fe-S protein 6 [K03939]
* NDUFS5 (123243251): NADH dehydrogenase [ubiquinone] iron-sulfur protein 5 [K03938]
* 123243821: protoheme IX farnesyltransferase, mitochondrial [K02257; EC 2.5.1.141]
* ATP6V0B (123243999): V-type proton ATPase 21 kDa proteolipid subunit isoform X1 [K03661]
* NDUFA7 (123244311): NADH dehydrogenase [ubiquinone] 1 alpha subcomplex subunit 7 [K03951]
* ATP6V0A2 (123244599): V-type proton ATPase 116 kDa subunit a2 [K02154]
* ATP6V1G3 (123244660): V-type proton ATPase subunit G 3 [K02152]
* NDUFA10 (123244786): NADH dehydrogenase [ubiquinone] 1 alpha subcomplex subunit 10, mitochondrial [K03954]
* 123244872: NADH dehydrogenase (ubiquinone) Fe-S protein 6 [K03939]
* ATP6V0A1 (123245007): V-type proton ATPase 116 kDa subunit a1 [K02154]
* 123245091: ubiquinol-cytochrome c reductase subunit 6 [K00416]
* ATP6V1G2 (123245106): V-type proton ATPase subunit G 2 isoform X1 [K02152]
* 123245157: cytochrome c oxidase subunit 7a [K02270]
* ATP5PB (123247167): ATP synthase F(0) complex subunit B1, mitochondrial [K02127]
* ATP5PD (123247865): ATP synthase subunit d, mitochondrial [K02138]
* 123247888: cytochrome c oxidase assembly protein subunit 11 [K02258]
* ATP5MC1 (123248027): ATP synthase F(0) complex subunit C1, mitochondrial [K02128]
* COXFA4 (123248458): cytochrome c oxidase subunit NDUFA4 [K03948]
* NDUFA9 (123248481): NADH dehydrogenase [ubiquinone] 1 alpha subcomplex subunit 9, mitochondrial [K03953]
* NDUFA6 (123248543): NADH dehydrogenase [ubiquinone] 1 alpha subcomplex subunit 6 [K03950]
* ATP6V0E2 (123248622): V-type proton ATPase subunit e 2 [K02153]
* ATP5F1C (123248692): ATP synthase subunit gamma, mitochondrial isoform X1 [K02136]
* NDUFA12 (123248754): NADH dehydrogenase [ubiquinone] 1 alpha subcomplex subunit 12 [K11352]
* NDUFA5 (123248757): NADH dehydrogenase [ubiquinone] 1 alpha subcomplex subunit 5 isoform X1 [K03949]
* ATP5F1B (123248787): ATP synthase subunit beta, mitochondrial [K02133; EC 7.1.2.2]
* ATP6V1E1 (123248936): V-type proton ATPase subunit E 1 [K02150]
* ATP6V1F (123249061): V-type proton ATPase subunit F [K02151]
* 123249635: V-type H+-transporting ATPase S1 subunit [K03662]
* 123249834: V-type H+-transporting ATPase S1 subunit [K03662]
* ATP6V0A4 (123250345): V-type proton ATPase 116 kDa subunit a [K02154]
* 123250609: cytochrome c [K08738]
* NDUFB2 (123250730): NADH dehydrogenase [ubiquinone] 1 beta subcomplex subunit 2, mitochondrial [K03958]
* TCIRG1 (123250936): V-type proton ATPase 116 kDa subunit a3 [K02154]
* COXFA4L2 (123251358): NADH dehydrogenase [ubiquinone] 1 alpha subcomplex subunit 4-like 2 [K03948]
* 123251381: ubiquinol-cytochrome c reductase core subunit 1 [K00414]
* NDUFC1 (123251448): NADH dehydrogenase [ubiquinone] 1 subunit C1, mitochondrial [K03967]
* PPA2 (123251604): inorganic pyrophosphatase 2, mitochondrial isoform X1 [K01507; EC 3.6.1.1]
* NDUFS4 (123251840): NADH dehydrogenase [ubiquinone] iron-sulfur protein 4, mitochondrial [K03937]
* 123251903: V-type H+-transporting ATPase 16kDa proteolipid subunit [K02155]
* 123252548: V-type H+-transporting ATPase subunit C [K02148]
* 123253055: NADH dehydrogenase (ubiquinone) Fe-S protein 6 [K03939]
* 123253359: cytochrome c oxidase subunit 7b [K02271]
* NDUFA1 (123253370): NADH dehydrogenase [ubiquinone] 1 alpha subcomplex subunit 1 [K03945]
* ATP6AP1 (123254020): V-type proton ATPase subunit S1 [K03662]
* 123254032: V-type H+-transporting ATPase subunit C [K02148]
* 123254220: cytochrome c oxidase subunit 8 [K02273]
* 123254313: F-type H+-transporting ATPase subunit d [K02138]
* 123255009: NADH dehydrogenase (ubiquinone) 1 alpha subcomplex subunit 1 [K03945]
* ATP5MC2 (123255860): ATP synthase F(0) complex subunit C2, mitochondrial [K02128]
* 123256557: cytochrome c oxidase assembly protein subunit 11 [K02258]
* 123256558: cytochrome c oxidase assembly protein subunit 11 [K02258]
* 123256618: NADH dehydrogenase (ubiquinone) Fe-S protein 6 [K03939]
* ATP6 (63652813): ATP synthase F0 subunit 6 [K02126]
* COX3 (63652814): cytochrome c oxidase subunit III [K02262]
* COX1 (63652835): cytochrome c oxidase subunit I [K02256; EC 7.1.1.9]
* COX2 (63652837): cytochrome c oxidase subunit II [K02261]
* ATP8 (63652838): ATP synthase F0 subunit 8 [K02125]
* CYTB (63652844): cytochrome b [K00412]

## Compounds on the reference map, across all species
H2O; ATP; NAD+; NADH; Oxygen; ADP; Orthophosphate; Diphosphate; Succinate; H+; Fumarate; Triphosphate

Name of this pathway: Oxidative phosphorylation - Gracilinanus agilis (agile gracile opossum)
KEGG pathway gas00190
Class: Metabolism > Energy metabolism

## Modules complete in this genome
* NADH:ubiquinone oxidoreductase, mitochondria (M00142)
* NADH dehydrogenase (ubiquinone) Fe-S protein/flavoprotein complex, mitochondria (M00143)
* NADH dehydrogenase (ubiquinone) 1 alpha subcomplex (M00146)
* NADH dehydrogenase (ubiquinone) 1 beta subcomplex (M00147)
* Succinate dehydrogenase (ubiquinone) (M00148)
* Cytochrome bc1 complex respiratory unit (M00151)
* Cytochrome bc1 complex (M00152)
* Cytochrome c oxidase (M00154)
* V-type ATPase, eukaryotes (M00160)
